Organism: Actinokineospora bangkokensis. Proteins placed by automatic annotation (unreviewed entries).

Sub-pathway: L-valine from pyruvate
Step 1 of 4: acetolactate synthase (EC 2.2.1.6). Genes: BJP25_26000 (A0A1Q9LHU0), BJP25_25995 (A0A1Q9LHU5)
  2 pyruvate + H(+) = (2S)-2-acetolactate + CO2 [RHEA:25249]
Step 2 of 4: ketol-acid reductoisomerase (NADP(+)) (EC 1.1.1.86); ketol-acid reductoisomerase [NAD(P)(+)] (EC 1.1.1.383). Genes: ilvC (BJP25_25990, A0A1Q9LHX9)
  (2R)-2,3-dihydroxy-3-methylbutanoate + NADP(+) = (2S)-2-acetolactate + NADPH + H(+) [RHEA:22068]
  (2R,3R)-2,3-dihydroxy-3-methylpentanoate + NADP(+) = (S)-2-ethyl-2-hydroxy-3-oxobutanoate + NADPH + H(+) [RHEA:13493]
Step 3 of 4: dihydroxy-acid dehydratase (EC 4.2.1.9). Genes: ilvD (BJP25_26010, A0A1Q9LHX3)
  (2R)-2,3-dihydroxy-3-methylbutanoate = 3-methyl-2-oxobutanoate + H2O [RHEA:24809]
  (2R,3R)-2,3-dihydroxy-3-methylpentanoate = (S)-3-methyl-2-oxopentanoate + H2O [RHEA:27694]
Step 4 of 4: branched-chain-amino-acid transaminase (EC 2.6.1.42). Genes: BJP25_07150 (A0A1Q9LT87)
  L-leucine + 2-oxoglutarate = 4-methyl-2-oxopentanoate + L-glutamate [RHEA:18321]
  L-isoleucine + 2-oxoglutarate = (S)-3-methyl-2-oxopentanoate + L-glutamate [RHEA:24801]
  L-valine + 2-oxoglutarate = 3-methyl-2-oxobutanoate + L-glutamate [RHEA:24813]
Step 4 of 4: branched-chain-amino-acid transaminase (EC 2.6.1.42). Genes: BJP25_21035 (A0A1Q9LKJ8)
  L-isoleucine + 2-oxoglutarate = (S)-3-methyl-2-oxopentanoate + L-glutamate [RHEA:24801]
  L-valine + 2-oxoglutarate = 3-methyl-2-oxobutanoate + L-glutamate [RHEA:24813]
  L-leucine + 2-oxoglutarate = 4-methyl-2-oxopentanoate + L-glutamate [RHEA:18321]

Pathway: L-valine biosynthesis (amino-acid biosynthesis) in Actinokineospora bangkokensis.
